Pathway: Taurine and hypotaurine metabolism - Rosistilla carotiformis
KEGG pathway rcf00430
Organism: Rosistilla carotiformis (Prokaryotes > Bacteria > Planctomycetota > Rosistilla)
The steps and any description are KEGG's general ones. This genome's genes are matched to them by orthology.
Only part of this genome's gene assignments is listed here.
Class: Metabolism > Metabolism of other amino acids

[Phosphate acetyltransferase-acetate kinase pathway, acetyl-CoA => acetate (module M00579, complete in this genome)]
1. Acetyl-CoA <=> Acetyl phosphate. Acetyl-CoA + Orthophosphate <=> CoA + Acetyl phosphate (R00230, EC 2.3.1.8). Catalysed by putative phosphotransacetylase: pduL (Poly24_37490).
2. Acetyl phosphate <=> Acetate. ATP + Acetate <=> ADP + Acetyl phosphate (R00315, EC 2.7.2.1). Catalysed by acetate kinase: ackA (Poly24_37530).

[Further reactions]
- L-Cysteate => Taurine. L-Cysteate <=> Taurine + CO2 (R01682, EC 4.1.1.15). Catalysed by glutamate decarboxylase: gadB (Poly24_02800).
- Taurine => 5-L-Glutamyl-taurine. (5-L-Glutamyl)-peptide + Taurine <=> Peptide + 5-L-Glutamyl-taurine (R01687, EC 2.3.2.2). Catalysed by gamma-glutamyltranspeptidase / glutathione hydrolase: ggt (Poly24_07710).
- L-Alanine <=> Pyruvate. L-Alanine + NAD+ + H2O <=> Pyruvate + Ammonia + NADH + H+ (R00396, EC 1.4.1.1). Catalysed by alanine dehydrogenase: ald (Poly24_20390).
- 3-Sulfino-L-alanine => Hypotaurine. 3-Sulfino-L-alanine <=> Hypotaurine + CO2 (R02466, EC 4.1.1.15). Catalysed by glutamate decarboxylase: gadB.

[Modules complete in this genome]
- Phosphate acetyltransferase-acetate kinase pathway, acetyl-CoA => acetate (M00579)
